NAD(+) biosynthesis in Desulfolutivibrio sulfodismutans

Class: Cofactor biosynthesis. Proteins placed by automatic annotation (unreviewed entries).

Sub-pathway: deamido-NAD(+) from nicotinate D-ribonucleotide
Step 1 of 1: nicotinate-nucleotide adenylyltransferase (EC 2.7.7.18). Genes: nadD (G3N56_09475, A0A7K3NLA0)
  nicotinate beta-D-ribonucleotide + ATP + H(+) = deamido-NAD(+) + diphosphate [RHEA:22860]

Sub-pathway: NAD(+) from deamido-NAD(+) (L-Gln route)
Step 1 of 1: NAD(+) synthase (glutamine-hydrolyzing) (EC 6.3.5.1). Genes: nadE (G3N56_15555, A0A7K3NPQ7)
  deamido-NAD(+) + L-glutamine + ATP + H2O = L-glutamate + AMP + diphosphate + NAD(+) + H(+) [RHEA:24384]

Sub-pathway: iminoaspartate from L-aspartate (oxidase route)
Step 1 of 1: L-aspartate oxidase (EC 1.4.3.16). Genes: nadB (G3N56_02190, A0A7K3NID9)
  L-aspartate + O2 = iminosuccinate + H2O2 [RHEA:25876]

Not placed at a step:
Other members. Genes: nadA (G3N56_02185, A0A7K3NH78), nadC (G3N56_02180, A0A7K3NIA8)
